RNA biosynthesis > transcriptional regulation > transcriptional repression > LEUNIG-SEUSS repressor complex > adapter component SEU/SLK
Durio zibethinus, MapMan bin assignment (PLAZA 5.0)

Identifier: 15.5.51.6.2
Parent bin: RNA biosynthesis > transcriptional regulation > transcriptional repression > LEUNIG-SEUSS repressor complex

Genes assigned to this bin (9):
- Duzib041G0421
- Duzib068G0321
- Duzib084G1294
- Duzib093G0267
- Duzib116G0064
- Duzib147G0828
- Duzib187G0054
- Duzib205G0391
- Duzib264G0298
